# Chromatin organisation > post-translational histone modification > histone arginine methylation > histone methylase (PRMT1)

Organism: Coffea canephora
Source: MapMan bin assignment (PLAZA 5.0)

Genes assigned to this bin (1):
- Cc06_g11070

Identifier: 12.3.4.1
Parent bin: Chromatin organisation > post-translational histone modification > histone arginine methylation
